AGORA2 Serratia fonticola GS2: Lysine metabolism
Organism: Serratia fonticola GS2
10 reactions and 11 genes.

reaction | equation | compartment | EC | gene rule | PMID
DHDPS: dihydrodipicolinate synthase | L-Aspartate 4-semialdehyde + Pyruvate -> 2,3-Dihydrodipicolinate + 2 H2O + H+ | cytosol | 4.3.3.7 | - | -
DHDPRyr: Dihydrodipicolinate reductase (NADPH), reversible | 2,3-Dihydrodipicolinate + H+ + NADPH <-> NADP+ + 2,3,4,5-Tetrahydrodipicolinate | cytosol | 1.3.1.26 | - | -
THDPS: tetrahydrodipicolinate succinylase | H2O + Succinyl-CoA + 2,3,4,5-Tetrahydrodipicolinate -> CoA + N-Succinyl-2-L-amino-6-oxoheptanedioate | cytosol | 2.3.1.117 | Serratia_fonticola_GS2__.RAST.CDS.5155 | -
SDPTA: succinyldiaminopimelate transaminase | 2-Oxoglutarate + N-Succinyl-LL-2,6-diaminoheptanedioate <-> L-glutamate + N-Succinyl-2-L-amino-6-oxoheptanedioate | cytosol | 2.6.1.17 | Serratia_fonticola_GS2__.RAST.CDS.999 | -
L2A6ODs: L-2-Amino-6-oxopimelate conversion to 2,3,4,5-Tetrahydrodipicolinate (spontaneous) | L-2-Amino-6-oxopimelate -> H2O + H+ + 2,3,4,5-Tetrahydrodipicolinate | cytosol | - | - | -
SDPDS: succinyl-diaminopimelate desuccinylase | H2O + N-Succinyl-LL-2,6-diaminoheptanedioate -> LL-2,6-Diaminoheptanedioate + Succinate | cytosol | 3.5.1.18 | Serratia_fonticola_GS2__.RAST.CDS.4831 | -
DAPE: diaminopimelate epimerase | LL-2,6-Diaminoheptanedioate <-> meso-2,6-Diaminoheptanedioate | cytosol | 5.1.1.7 | Serratia_fonticola_GS2__.RAST.CDS.328 | -
DAPDC: diaminopimelate decarboxylase | meso-2,6-Diaminoheptanedioate + H+ -> CO2 + L-lysine | cytosol | 4.1.1.20 | Serratia_fonticola_GS2__.RAST.CDS.5206 or Serratia_fonticola_GS2__.RAST.CDS.4087 | -
LYSAM: Lysine 2,3-aminomutase (EC 5.4.3.2) | L-lysine <-> (3S)-3,6-Diaminohexanoate | cytosol | 5.4.3.2 | Serratia_fonticola_GS2__.RAST.CDS.1127 | -
LYSDC: lysine decarboxylase | H+ + L-lysine -> 1,5-Diaminopentane + CO2 | cytosol | 4.1.1.18 | (Serratia_fonticola_GS2__.RAST.CDS.630 or Serratia_fonticola_GS2__.RAST.CDS.516) or Serratia_fonticola_GS2__.RAST.CDS.5131 or Serratia_fonticola_GS2__.RAST.CDS.5135 | -